Clusters of the STRING functional association network
Organism: Alteromonas macleodii

Phospholipid transport: AMN10777.1, AMN10778.1, mlaD, AMN10780.1, AMN10781.1
Phosphotransferase system (PTS), and SLC41A/MgtE, integral membrane domain: ptsP, mgtE, AMN10766.1, AMN10767.1, ptsN
Mostly uncharacterized, incl. Identical protein binding, and Redoxin: AMN13678.1, AMN13679.1, AMN10182.1, AMN10183.1, AMN10416.1, AMN10602.1, AMN10647.1, AMN10669.1, AMN10671.1, AMN11212.1, AMN11213.1, AMN11215.1, AMN11284.1, AMN11285.1, AMN11286.1, AMN11287.1, AMN11402.1, AMN12019.1, Bcp, AMN12093.1, AMN12924.1, AMN13434.1, AMN13435.1, AMN13436.1, AMN13437.1, AMN13610.1, AMN13611.1
Transcription termination, and RNA polymerase: rpoZ, rho, rpoD, nusA, rpoC, rpoB, nusG
Mostly uncharacterized, incl. Patched family, and Cyclic-nucleotide phosphodiesterase activity: AMN13678.1, AMN13679.1, AMN10182.1, AMN10183.1, AMN10416.1, AMN10647.1, AMN11402.1, AMN12093.1, AMN13434.1, AMN13435.1, AMN13436.1, AMN13437.1
Mixed, incl. Cyclic-nucleotide phosphodiesterase activity, and Amidine-lyase activity: AMN10182.1, AMN10183.1, AMN10416.1, AMN10647.1, AMN11402.1, AMN12093.1
Mostly uncharacterized, incl. Redoxin, and Mce/MlaD: AMN10602.1, AMN11212.1, AMN11213.1, AMN11215.1, AMN11284.1, AMN11285.1, AMN11286.1, AMN11287.1, AMN12019.1, Bcp, AMN12924.1, AMN13610.1, AMN13611.1
Mixed, incl. Mce/MlaD, and Surface antigen D15-like: AMN10602.1, AMN11284.1, AMN11285.1, AMN11286.1, AMN11287.1, AMN12924.1, AMN13610.1, AMN13611.1
Mixed, incl. Redoxin, and ACT domain: AMN11212.1, AMN11213.1, AMN11215.1, AMN12019.1, Bcp
Mixed, incl. D-amino acid catabolic process, and Acetyltransferase (GNAT) domain: AMN13255.1, AMN13256.1, pip, dtd, AMN13259.1
Mostly uncharacterized, incl. Ion channel, and Protein of unknown function DUF350: yigI, AMN10239.1, AMN13689.1, AMN11505.1, AMN11506.1, AMN11507.1, AMN11508.1, AMN12520.1, AMN12521.1, AMN12522.1, AMN13869.1, AMN12523.1, AMN12524.1, AMN13870.1, AMN12525.1, AMN12526.1, AMN12527.1, AMN13343.1, AMN13939.1, AMN13555.1, AMN13557.1
Mostly uncharacterized, incl. Ion channel, and Protein of unknown function DUF350: AMN12520.1, AMN12521.1, AMN12522.1, AMN13869.1, AMN12523.1, AMN12524.1, AMN13870.1, AMN12525.1, AMN12526.1, AMN12527.1, AMN13939.1
Mixed, incl. Ion channel, and Protein of unknown function DUF350: AMN13869.1, AMN12524.1, AMN13870.1, AMN12525.1, AMN12526.1
Mixed, incl. SLC41A/MgtE, integral membrane domain, and tRNA 3-end processing: yigI, AMN10239.1, AMN13689.1, AMN13343.1, AMN13555.1, AMN13557.1
Mixed, incl. Iron-sulfur cluster assembly, and Cysteine desulfurase activity: AMN10525.1, rlmG, AMN10650.1, AMN10651.1, AMN10652.1, AMN10654.1, djlA, AMN11134.1, grxD, AMN11550.1, AMN11551.1, AMN11553.1, AMN11554.1, AMN11555.1, AMN12499.1, AMN12500.1, AMN12501.1, sufS, sufD, sufC, sufB, iscS, iscR, erpA, nfuA
Mixed, incl. Iron-sulfur cluster assembly, and Cysteine desulfurase activity: AMN10525.1, rlmG, AMN10650.1, AMN10651.1, AMN10652.1, AMN10654.1, djlA, AMN11134.1, grxD, AMN12499.1, AMN12500.1, AMN12501.1, sufS, sufD, sufC, sufB, iscS, iscR, erpA, nfuA
Iron-sulfur cluster assembly, and Cysteine desulfurase: djlA, AMN12499.1, AMN12500.1, AMN12501.1, sufS, sufD, sufC, sufB, iscS, iscR, erpA, nfuA
FeS cluster biogenesis, and 2Fe-2S: djlA, AMN12501.1, iscS, iscR, nfuA
Iron-sulfur cluster assembly complex, and Cysteine desulfurase: AMN12499.1, sufS, sufD, sufC, sufB
Mixed, incl. BolA protein, and DNA dealkylation: rlmG, AMN10650.1, AMN10651.1, AMN10652.1, AMN10654.1, grxD
Mixed, incl. FIST, C-domain, and Tetrapyrrole catabolic process: AMN11550.1, AMN11551.1, AMN11553.1, AMN11554.1, AMN11555.1
Mixed, incl. MutM-like, N-terminal, and UspA: AMN10147.1, AMN10148.1, AMN10149.1, AMN10150.1, AMN10153.1, mutM, AMN10828.1, AMN11946.1, AMN12655.1, nei, AMN12659.1, AMN12661.1, AMN12662.1, coaE, zapD, AMN12721.1, AMN12928.1
Mixed, incl. MutM-like, N-terminal, and Coenzyme A biosynthesis: AMN10153.1, mutM, coaE, zapD, AMN12928.1
UspA, and NUDIX domain: AMN10828.1, AMN11946.1, AMN12655.1, nei, AMN12721.1
Mixed, incl. DNA-directed DNA polymerase activity, and GIY-YIG endonuclease: AMN13672.1, AMN10135.1, AMN10136.1, dnaE2, AMN10138.1, AMN10139.1, AMN10140.1, AMN10141.1, AMN10142.1, srkA, AMN11238.1, AMN12570.1
Mixed, incl. PHP domain, and impB/mucB/samB family: AMN10135.1, AMN10136.1, dnaE2, AMN10138.1, AMN10139.1
Mostly uncharacterized, incl. Epoxide hydrolase-like, and Biosynthesis of unsaturated fatty acids: AMN10391.1, AMN10464.1, AMN10498.1, AMN10522.1, AMN10626.1, tadA, AMN11100.1, AMN13760.1, AMN11140.1, AMN13787.1, AMN11473.1, AMN11558.1, AMN11582.1, AMN11638.1, AMN11642.1, AMN12138.1, AMN12238.1, AMN12241.1, AMN12443.1, AMN13863.1, AMN13864.1, AMN12444.1, AMN12445.1, AMN12464.1, AMN12466.1, AMN12467.1, AMN12468.1, AMN12469.1, AMN13867.1, AMN12508.1, ethA, AMN12598.1, AMN12608.1, AMN12609.1, AMN12610.1, AMN12657.1, AMN12807.1, AMN12808.1, AMN12809.1, AMN12994.1, AMN13066.1, AMN13449.1, AMN13535.1, AMN13586.1
Mostly uncharacterized, incl. Epoxide hydrolase-like, and Biosynthesis of unsaturated fatty acids: AMN10498.1, AMN10626.1, tadA, AMN11100.1, AMN13760.1, AMN11140.1, AMN13787.1, AMN11558.1, AMN11582.1, AMN11638.1, AMN11642.1, AMN12138.1, AMN12238.1, AMN12241.1, AMN12443.1, AMN13863.1, AMN13864.1, AMN12444.1, AMN12445.1, AMN12464.1, AMN12466.1, AMN12467.1, AMN12468.1, AMN12469.1, AMN13867.1, AMN12508.1, ethA, AMN12608.1, AMN12609.1, AMN12610.1, AMN12657.1, AMN12807.1, AMN12808.1, AMN12809.1, AMN12994.1, AMN13066.1, AMN13449.1, AMN13535.1, AMN13586.1
Mixed, incl. Epoxide hydrolase-like, and Biosynthesis of unsaturated fatty acids: AMN10626.1, tadA, AMN11100.1, AMN13760.1, AMN11140.1, AMN11582.1, AMN11638.1, AMN11642.1, AMN12138.1, AMN12238.1, AMN12241.1, AMN12508.1, ethA, AMN12608.1, AMN12609.1, AMN12610.1, AMN12657.1, AMN12807.1, AMN12808.1, AMN12809.1, AMN12994.1, AMN13066.1, AMN13449.1, AMN13535.1, AMN13586.1
Mixed, incl. Biosynthesis of unsaturated fatty acids, and HTH-type transcriptional regulator AraC-type, N-terminal: AMN10626.1, AMN11100.1, AMN13760.1, AMN11140.1, AMN11582.1, AMN12807.1, AMN12808.1, AMN12809.1, AMN12994.1, AMN13066.1
ATP synthesis: atpC, atpD, atpG, atpA, atpH, atpF, atpE, atpB
Fatty acid desaturase, and Ion transport domain: AMN10626.1, AMN13760.1, AMN11140.1, AMN12994.1, AMN13066.1
Epoxide hydrolase-like, and MafB19-like deaminase: tadA, AMN11638.1, AMN11642.1, AMN12138.1, AMN12241.1, AMN12508.1, ethA, AMN13449.1
Mixed, incl. HotDog domain superfamily, and Steroid metabolic process: AMN10498.1, AMN13787.1, AMN11558.1, AMN12443.1, AMN13863.1, AMN13864.1, AMN12444.1, AMN12445.1, AMN12464.1, AMN12466.1, AMN12467.1, AMN12468.1, AMN12469.1, AMN13867.1
Mixed, incl. Acyl-CoA thioesterase, and Steroid metabolic process: AMN10498.1, AMN13787.1, AMN11558.1, AMN12464.1, AMN12466.1
Mixed, incl. MaoC-like dehydratase domain, and Glycine cleavage T-protein/YgfZ, C-terminal: AMN12443.1, AMN13863.1, AMN13864.1, AMN12444.1, AMN12445.1
2-hydroxy-palmitic acid dioxygenase Mpo1-like, and Response to acidic pH: AMN10391.1, AMN10464.1, AMN10522.1, AMN11473.1, AMN12598.1
Mixed, incl. HTH domain AraC-type, conserved site, and Tetracyclin repressor-like, C-terminal domain (WHG): AMN10316.1, AMN10424.1, AMN10463.1, AMN12061.1, AMN12062.1, AMN12063.1, AMN12064.1, AMN12065.1, AMN12066.1, AMN12067.1, AMN12256.1, AMN12257.1, AMN12313.1, AMN12314.1, AMN12315.1, AMN12316.1, AMN12326.1, rlmF, soxR, AMN13877.1
HTH domain AraC-type, conserved site, and Tetracyclin repressor-like, C-terminal domain (WHG): AMN10316.1, AMN10424.1, AMN10463.1, AMN12256.1, AMN12257.1, AMN12315.1, AMN12326.1, rlmF, soxR, AMN13877.1
HTH domain AraC-type, conserved site: AMN10316.1, AMN10424.1, AMN12256.1, AMN12257.1, AMN12315.1
